Pyridoxine 5'-phosphate biosynthesis in Aeromicrobium erythreum

Class: Cofactor biosynthesis. Proteins placed by automatic annotation (unreviewed entries).

Sub-pathway: pyridoxine 5'-phosphate from D-erythrose 4-phosphate
Step 3 of 5: phosphoserine transaminase (EC 2.6.1.52). Genes: serC (AERYTH_13220, A0A0U4CJS2)
  O-phospho-L-serine + 2-oxoglutarate = 3-phosphooxypyruvate + L-glutamate [RHEA:14329]
  4-(phosphooxy)-L-threonine + 2-oxoglutarate = (R)-3-hydroxy-2-oxo-4-phosphooxybutanoate + L-glutamate [RHEA:16573]
